Protein ubiquitination in Ictidomys tridecemlineatus

Class: Protein modification. Proteins placed by automatic annotation (unreviewed entries).

Member: small monomeric GTPase (EC 3.6.5.2). Genes: Rab40c (I3NEA7)
  GTP + H2O = GDP + phosphate + H(+) [RHEA:19669]
Member: non-specific serine/threonine protein kinase (EC 2.7.11.1). Genes: Dcaf1 (I3MC45)
  L-threonyl-[protein] + ATP = O-phospho-L-threonyl-[protein] + ADP + H(+) [RHEA:46608]
  L-seryl-[protein] + ATP = O-phospho-L-seryl-[protein] + ADP + H(+) [RHEA:17989]
Other members. Genes: Socs7 (I3LVX2), Dzip3 (I3LW19), Anapc16 (I3LX58), Ube3a (I3LYE0), Prpf19 (I3LYV9), Fbxo32 (I3LZ86), Asb15 (I3LZD6), Fbxo9 (I3LZX8), Klhl15 (I3LZY7), Rnf138 (I3M053), Sharpin (I3M0X8), Syvn1 (I3M247), Rnf41 (I3M2E9), Sh3rf3 (I3M2L2), Cul4a (I3M3B2), Rnf166 (I3M3B8), Wsb2 (I3M3G6), Spsb1 (I3M3K5), Anapc2 (I3M3M4), Fbxo45 (I3M3S0), Socs4 (I3M3W1), Ttc3 (I3M409), Klhl3 (I3M4P0), Fbxo11 (I3M4V0), Rnf40 (I3M4Z2), ENSSTOG00000004870.3 (I3M508), Spsb4 (I3M549), Wwp1 (I3M5R2), Cbl (I3M5W4), UBR5 (I3M610), HUWE1 (I3M6G1), Rnf114 (I3M6K1), Nedd4 (I3M6V8), Cul1 (I3M702), Asb1 (I3M714), Mkrn3 (I3M785), Tulp4 (I3M7F4), Asb13 (I3M7V3), Asb11 (I3M7Z6), Rnf2 (I3M885), Mib1 (I3M8H5), Fbxo25 (I3M8R4), Herc2 (I3M8T9), Traf6 (I3M9G1), Tnfaip1 (I3M9Z3), Ddb1 (I3MA27), Ubr7 (I3MAC3), Spop (I3MAJ6), Dcaf13 (I3MAV7), Ube4b (I3MBL4), LOC101959987 (I3MBP2), Ubr1 (I3MCL1), Cul4b (I3MD51), Peli3 (I3ME31), Anapc5 (I3MEE3), Keap1 (I3MEU7), Mycbp2 (I3MG20), Socs3 (I3MGA7), UBA1 (I3MGC1), Cblb (I3MIG8), Fbxo31 (I3MIQ3), Klhl22 (I3MJ35), ENSSTOG00000012493.3 (I3MJ91), Mylip (I3MJV0), Nedd4l (I3MJW6), Wwp2 (I3MKE6), Asb14 (I3MKX1), Dtx3l (I3ML10), Uba7 (I3MLM4), Cul5 (I3MME0), Sh3rf1 (I3MMH0), Klhl17 (I3MMS1), Wsb1 (I3MNF1), Cul2 (I3MNH0), Itch (I3MNL8), Trip12 (I3MNV5), Ubr4 (I3MNY9), Ubac1 (I3MP63), HECW2 (I3MPD0), Klhl20 (I3MPF4), Cul3 (I3MPM6), Smurf1 (I3MPR0), KCTD10 (I3MPZ3), Uhrf2 (I3MQB3), Marchf11 (I3MQM3), Hecw1 (I3MQU4), Anapc4 (I3MR10), Asb17 (I3MR70), UBR3 (I3MS18), LTN1 (I3MS74), Ring1 (I3MSB2), Klhl36 (I3MSL4), Fbxo5 (I3MSM9), Uba6 (I3MSW5), Rnf43 (I3MTE6), Asb12 (I3MTP0), ENSSTOG00000025639.2 (I3MU80), Crbn (I3MU92), Chfr (I3MUF9), Kctd13 (I3MVI5), PELI1 (I3MW04), Uhrf1 (I3MW91), Kctd11 (I3MX15), Rbck1 (I3MXF3), Kctd21 (I3MXU5), Hectd1 (I3MYQ3), Asb10 (I3MZ15), Asb2 (I3MZ58), Spsb2 (I3MZD2), Asb7 (I3N0G0), Asb8 (I3N0K1), Cbll1 (I3N1Z5), Spsb3 (I3N232), DTX4 (I3N2A8), ENSSTOG00000021963.2 (I3N2H1), Prkn (I3N341), Asb5 (I3N3A5), Klhl21 (I3N661), Dtx3 (I3N6B6), Siah1 (I3N722), Rnf152 (I3N7V0), Asb18 (I3N8H6), Socs1 (I3N8T4), Rnf20 (I3N8U2), FBXO43 (I3N8Z3), Cish (I3N961), Ubr2 (I3N9I2), Socs5 (I3NAQ9), Rnf5 (I3NAZ8), Dtx2 (I3NBH2), LOC101967492 (I3NC99), Rnf185 (I3ND72), Znrf3 (I3NDK9), Klhl25 (I3NDS5), Siah3 (I3NE09), Rnf170 (I3NF87), ASB16 (I3NFB4), Asb6 (I3NFF8), Asb4 (I3NFY3), Rnf182 (I3NGC4), Asb9 (I3NGC6), Rnf125 (I3NGP2), Rnf146 (I3NGQ9), Smurf2 (I3NHH2), Neurl2 (I3NHN2), Huwe1 (A0A287CVL9), HERC2 (A0A287CWT3), UBE3A (A0A287D6U9), Skp1 (A0A287DA97), Dcaf11 (A0A287DDE6), Marchf4 (A0A287DFR7)
